Thiamine metabolism in Pirellula staleyi DSM 6068
Subsystem of AGORA2 Pirellula staleyi DSM 6068, a genome-scale metabolic model of Pirellula staleyi DSM 6068, version 2.01. It holds 8 reactions and 13 genes.
Reactions are grouped by the subsystem they have in other AGORA2 strains.

1. 4-amino-5-hydroxymethyl-2-methylpyrimidine synthetase
   5-amino-1-(5-phospho-D-ribosyl)imidazole + Water -> 4-Amino-5-hydroxymethyl-2-methylpyrimidine + glycolaldehyde + 0.5 O2 + hydrogenphosphate  (cytoplasm)
   Genes: PSTA_RS06740

2. 4-amino-2-methyl-5-phosphomethylpyrimidine synthetase
   5-amino-1-(5-phospho-D-ribosyl)imidazole + Water + Nicotinamide adenine dinucleotide -> 4-Amino-2-methyl-5-phosphomethylpyrimidine + 2 Formate + 3 proton + Nicotinamide adenine dinucleotide - reduced  (cytoplasm)

3. Glycine oxidase, EC 1.4.3.19
   Glycine + O2 -> Hydrogen peroxide + Iminoglycine  (cytoplasm)
   Genes: PSTA_RS21640

4. Glycine oxidase, EC 1.4.3.19, 1.4.3.3
   Glycine + Water + O2 -> glyoxylate + Hydrogen peroxide + Ammonium  (cytoplasm)
   Genes: PSTA_RS21640

5. thiazole phosphate synthesis
   ATP + L-cysteine + 1-deoxy-D-xylulose 5-phosphate + L-tyrosine -> 4-Hydroxy-benzyl alcohol + 4-Methyl-5-(2-phosphoethyl)-thiazole + L-alanine + AMP + Carbon dioxide + Water + proton + Diphosphate  (cytoplasm)
   Genes: unknown gene and (PSTA_RS10765 or PSTA_RS11520 or PSTA_RS01240 or PSTA_RS08085 or PSTA_RS14615 or PSTA_RS18540 or PSTA_RS05140) and PSTA_RS08380 and unknown gene and PSTA_RS08385 and unknown gene

6. thiamine-phosphate diphosphorylase, EC 2.5.1.3
   2-Methyl-4-amino-5-hydroxymethylpyrimidine diphosphate + 4-Methyl-5-(2-phosphoethyl)-thiazole + proton -> Diphosphate + Thiamin monophosphate  (cytoplasm)
   Genes: PSTA_RS09205

7. thiamine-phosphate kinase, EC 2.7.4.16
   ATP + Thiamin monophosphate -> ADP + Thiamine diphosphate  (cytoplasm)
   Genes: PSTA_RS19285

8. thiamine kinase, EC 2.7.1.89
   ATP + Thiamin -> ADP + proton + Thiamin monophosphate  (cytoplasm)